A KEGG organism pathway
Organism: Panthera pardus (leopard) (Eukaryotes > Animals > Mammals > Carnivora)
Genes are placed on KEGG's reference pathway by orthology. The organism may not use every step.

## Interactions and regulation (reference wiring, genes placed by orthology)
Key: -> activation, -| inhibition, => induced expression, =| repressed expression, --- binding, -+- dissociation, ..> indirect effect, -/- lost interaction, ... state change.
Estradiol-17beta --- the complex of NCOA1/NCOA3 + FOS/JUN/SP1 + ESR1/ESR2
ESR1/ESR2 => CCND1; MYC
Estradiol-17beta --- ESR1/ESR2
Progesterone --- PGR
Estradiol-17beta --- the complex of NCOA1/NCOA3 + ESR1/ESR2
Progesterone --- the complex of PGR + NCOA1/NCOA3
FGF1 group (FGF1, FGF2, FGF4, FGF3, FGF22, FGF16, FGF7, FGF9, FGF18, FGF8, FGF10, FGF6, FGF5, FGF17, FGF20, FGF19, FGF21, FGF23) -> FGFR1
FGFR1 -> SHC1 group (SHC1, SHC2, SHC3, SHC4); PIK3CB group (PIK3CB, PIK3CD, PIK3CA, PIK3R2, PIK3R3, PIK3R1)
SHC1 group -> GRB2
GRB2 -> SOS1/SOS2
SOS1/SOS2 -> HRAS/KRAS/NRAS
HRAS/KRAS/NRAS -> ARAF/BRAF/RAF1
ARAF/BRAF/RAF1 -> MAP2K1/MAP2K2 (phosphorylation)
MAP2K1/MAP2K2 -> MAPK1/MAPK3 (phosphorylation)
PIK3CB group -> Phosphatidylinositol-3,4,5-trisphosphate
Phosphatidylinositol-3,4,5-trisphosphate -> AKT3/AKT2/AKT1
AKT3/AKT2/AKT1 -> MTOR (indirect effect)
MTOR -> RPS6KB2/RPS6KB1
ERBB2 -> SHC1 group; PIK3CB group
PTEN -| Phosphatidylinositol-3,4,5-trisphosphate (dephosphorylation)
PGR => WNT1/WNT4; TNFSF11
IGF1 -> IGF1R
IGF1R -> SHC1 group; PIK3CB group
EGF -> EGFR
EGFR -> SHC1 group; PIK3CB group
TP53 -/- CDKN1A; GADD45B/GADD45A/GADD45G; BAX/109253093 [BAX]/109253096 [BAX]; BAK1; DDB2; POLK
the complex of CDK4/CDK6 + CCND1 phosphorylates RB1
RB1 -+- E2F1/E2F2/E2F3
JAG1/JAG2 -> NOTCH1 group (NOTCH1, NOTCH2, NOTCH3, NOTCH4, 109261419 [NOTCH4])
NOTCH1 group => ERBB2; HES5/109262032 [HES5]; HEY2/HEYL/HEY1; FLT4
HES5/109262032 [HES5] => CCND1; CDKN1A; MYC; NFKB2; ERBB2
HEY2/HEYL/HEY1 => CCND1; CDKN1A; MYC; NFKB2; ERBB2
KIT -> SHC1 group; PIK3CB group
DLL1/DLL3/DLL4 -> NOTCH1 group
WNT2 group (WNT2, WNT2B, WNT3A, WNT3, WNT4, WNT5B, WNT5A, WNT6, WNT7A, WNT7B, WNT8A, WNT8B, WNT9A, WNT9B, WNT10B, WNT10A, WNT11, WNT16, WNT1) -> the complex of LRP5/LRP6 + FZD7 group (FZD7, FZD1, FZD2, FZD3, FZD4, FZD5, FZD8, FZD6, FZD9, FZD10, 109276176 [FZD5_8])
FZD7 group -> DVL2/DVL1/DVL3
DVL2/DVL1/DVL3 -| GSK3B
GSK3B -| CTNNB1 (phosphorylation)
GSK3B --- AXIN1/AXIN2
AXIN1/AXIN2 --- APC2/APC
CTNNB1 --- CSNK1A1
CTNNB1 -> TCF7 group (TCF7, TCF7L1, TCF7L2, LEF1)
TCF7 group => MYC; CCND1
FRAT1/FRAT2/109261937 [FRAT2] --- DVL2/DVL1/DVL3

## Genes
WNT2 (109248384): protein Wnt-2 [K00182]
WNT2B (109272063): protein Wnt-2b [K00182]
WNT3A (109259603): protein Wnt-3a [K00312]
WNT3 (109259748): proto-oncogene Wnt-3 isoform X1 [K00312]
WNT4 (109274277): protein Wnt-4 isoform X1 [K00408]
WNT5B (109276247): protein Wnt-5b [K00444]
WNT5A (109279118): protein Wnt-5a isoform X1 [K00444]
WNT6 (109265051): protein Wnt-6 [K00445]
WNT7A (109257500): protein Wnt-7a [K00572]
WNT7B (109265719): protein Wnt-7b isoform X1 [K00572]
WNT8A (109252095): protein Wnt-8a [K00714]
WNT8B (109272682): protein Wnt-8b [K00714]
PIK3CB (109259912): phosphatidylinositol 4,5-bisphosphate 3-kinase catalytic subunit beta isoform [K00922; EC 2.7.1.153]
PIK3CD (109274075): phosphatidylinositol 4,5-bisphosphate 3-kinase catalytic subunit delta isoform isoform X1 [K00922; EC 2.7.1.153]
PIK3CA (109275159): phosphatidylinositol 4,5-bisphosphate 3-kinase catalytic subunit alpha isoform [K00922; EC 2.7.1.153]
WNT9A (109259601): protein Wnt-9a isoform X1 [K01064]
WNT9B (109259736): protein Wnt-9b [K01064]
PTEN (109255395): phosphatidylinositol 3,4,5-trisphosphate 3-phosphatase and dual-specificity protein phosphatase PTEN isoform X1 [K01110; EC 3.1.3.16, 3.1.3.48, 3.1.3.67]
WNT10B (109249054): protein Wnt-10b [K01357]
WNT10A (109265050): protein Wnt-10a [K01357]
WNT11 (109267221): protein Wnt-11 [K01384]
WNT16 (109268901): protein Wnt-16 [K01558]
APC2 (109257701): adenomatous polyposis coli protein 2 [K02085]
APC (109267599): adenomatous polyposis coli protein isoform X1 [K02085]
CDK4 (109270390): cyclin-dependent kinase 4 isoform X1 [K02089; EC 2.7.11.22]
CDK6 (109263689): cyclin-dependent kinase 6 [K02091; EC 2.7.11.22]
CTNNB1 (109248805): catenin beta-1 [K02105]
AXIN1 (109259643): axin-1 isoform X1 [K02157]
BAX (109253092): apoptosis regulator BAX [K02159]
109253093: apoptosis regulator BAX [K02159]
109253096: apoptosis regulator BAX [K02159]
FZD2 (109258237): frizzled-2 [K02235]
FZD3 (109262362): frizzled-3 isoform X1 [K02329]
DVL2 (109245979): segment polarity protein dishevelled homolog DVL-2 isoform X1 [K02353]
DVL1 (109273921): segment polarity protein dishevelled homolog DVL-1 isoform X1 [K02353]
DVL3 (109275214): segment polarity protein dishevelled homolog DVL-3 isoform X1 [K02353]
FZD4 (109267311): frizzled-4 isoform X1 [K02354]
FZD5 (109265155): frizzled-5 [K02375]
109276176: frizzled-8-like [K02375]
FZD8 (109276288): frizzled-8 [K02375]
FZD6 (109277964): frizzled-6 [K02376]
FZD7 (109259199): frizzled-7 [K02432]
FZD1 (109263669): frizzled-1 [K02432]
NOTCH1 (109258770): Notch 1 [K02599]
TCF7 (109250863): transcription factor 7 isoform X1 [K02620]
PIK3R2 (109247606): phosphatidylinositol 3-kinase regulatory subunit beta [K02649]
PIK3R3 (109266953): phosphatidylinositol 3-kinase regulatory subunit gamma [K02649]
PIK3R1 (109275060): phosphatidylinositol 3-kinase regulatory subunit alpha isoform X1 [K02649]
HRAS (109259759): GTPase HRas [K02833]
FZD9 (109250592): frizzled-9 [K02842]
FZD10 (109257591): frizzled-10 [K02842]
LRP5 (109246877): low-density lipoprotein receptor-related protein 5 [K03068]
LRP6 (109268615): low-density lipoprotein receptor-related protein 6 [K03068]
FRAT1 (109272709): proto-oncogene FRAT1 [K03069]
GSK3B (109266441): glycogen synthase kinase-3 beta isoform X1 [K03083; EC 2.7.11.26]
109261937: GSK-3-binding protein FRAT2-like [K03096]
FRAT2 (109272710): GSK-3-binding protein FRAT2 isoform X1 [K03096]
SOS1 (109265500): son of sevenless homolog 1 isoform X1 [K03099]
SOS2 (109268505): son of sevenless homolog 2 isoform X1 [K03099]
WNT1 (109249055): proto-oncogene Wnt-1 [K03209]
POLK (109274988): DNA polymerase kappa isoform X1 [K03511; EC 2.7.7.7]
EGF (109248153): pro-epidermal growth factor isoform X1 [K04357]
FGF4 (109247037): fibroblast growth factor 4 [K04358]
FGF3 (109247038): fibroblast growth factor 3 [K04358]
FGF22 (109257669): fibroblast growth factor 22 [K04358]
FGF16 (109258958): fibroblast growth factor 16 [K04358]
FGF7 (109263014): fibroblast growth factor 7 isoform X1 [K04358]
FGF9 (109266172): fibroblast growth factor 9 [K04358]
FGF18 (109267492): fibroblast growth factor 18 isoform X1 [K04358]
FGF8 (109273012): fibroblast growth factor 8 isoform X1 [K04358]
FGF10 (109275883): fibroblast growth factor 10 [K04358]
FGF6 (109276373): fibroblast growth factor 6 [K04358]
FGF5 (109277040): fibroblast growth factor 5 isoform X1 [K04358]
FGF17 (109277365): fibroblast growth factor 17 isoform X1 [K04358]
FGF20 (109277393): fibroblast growth factor 20 [K04358]
EGFR (109267979): epidermal growth factor receptor isoform X1 [K04361; EC 2.7.10.1]
FGFR1 (109262303): fibroblast growth factor receptor 1 isoform X1 [K04362; EC 2.7.10.1]
GRB2 (109276940): growth factor receptor-bound protein 2 [K04364]
BRAF (109269114): serine/threonine-protein kinase B-raf isoform X1 [K04365; EC 2.7.11.1]
RAF1 (109257492): RAF proto-oncogene serine/threonine-protein kinase isoform X1 [K04366; EC 2.7.11.1]
MAP2K1 (109262816): dual specificity mitogen-activated protein kinase kinase 1 isoform X1 [K04368; EC 2.7.12.2]
MAP2K2 (109255967): dual specificity mitogen-activated protein kinase kinase 2 isoform X1 [K04369; EC 2.7.12.2]
MAPK1 (109259699): mitogen-activated protein kinase 1 [K04371; EC 2.7.11.24]
MAPK3 (109261343): mitogen-activated protein kinase 3 [K04371; EC 2.7.11.24]
MYC (109273136): myc proto-oncogene protein [K04377]
FOS (109253856): proto-oncogene c-Fos [K04379]
AXIN2 (109277160): axin-2 [K04385]
GADD45B (109257746): growth arrest and DNA damage-inducible protein GADD45 beta [K04402]
GADD45A (109266705): growth arrest and DNA damage-inducible protein GADD45 alpha [K04402]
GADD45G (109275530): growth arrest and DNA damage-inducible protein GADD45 gamma [K04402]
JUN (109266785): transcription factor AP-1 [K04448]
TP53 (109245932): cellular tumor antigen p53 [K04451]
AKT3 (109251379): RAC-gamma serine/threonine-protein kinase isoform X1 [K04456; EC 2.7.11.1]
AKT2 (109256570): RAC-beta serine/threonine-protein kinase [K04456; EC 2.7.11.1]
AKT1 (109257810): RAC-alpha serine/threonine-protein kinase isoform X1 [K04456; EC 2.7.11.1]
NFKB2 (109272820): nuclear factor of kappa light polypeptide gene enhancer in B-cells 2 [K04469]
TCF7L1 (109263707): transcription factor 7-like 1 isoform X1 [K04490]
TCF7L2 (109272915): transcription factor 7-like 2 isoform X1 [K04491]
LEF1 (109247814): lymphoid enhancer-binding factor 1 isoform X1 [K04492]
CCND1 (109246902): G1/S-specific cyclin-D1 [K04503]
SP1 (109249199): transcription factor Sp1 [K04684]
RPS6KB2 (109246850): ribosomal protein S6 kinase beta-2 isoform X1 [K04688; EC 2.7.11.1]
RPS6KB1 (109256121): ribosomal protein S6 kinase beta-1 isoform X1 [K04688; EC 2.7.11.1]
ERBB2 (109247423): receptor tyrosine-protein kinase erbB-2 isoform X1 [K05083; EC 2.7.10.1]
IGF1R (109273360): insulin-like growth factor 1 receptor [K05087; EC 2.7.10.1]
KIT (109278960): mast/stem cell growth factor receptor Kit isoform X1 [K05091; EC 2.7.10.1]
FLT4 (109278978): vascular endothelial growth factor receptor 3 isoform X1 [K05097; EC 2.7.10.1]
IGF1 (109265419): insulin-like growth factor I isoform X1 [K05459]
TNFSF11 (109265885): tumor necrosis factor ligand superfamily member 11 [K05473]
DLL1 (109245470): delta [K06051]
DLL3 (109256657): delta [K06051]
DLL4 (109263136): delta [K06051]
JAG1 (109274705): jagged-1 [K06052]
109262032: hairy and enhancer of split 5 [K06055]
HES5 (109273857): hairy and enhancer of split 5 [K06055]
SHC1 (109256269): SHC-transforming protein 1 isoform X1 [K06279]
RB1 (109265951): retinoblastoma-associated protein isoform X1 [K06618]
E2F3 (109252691): transcription factor E2F3 isoform X1 [K06620]
CDKN1A (109271531): cyclin-dependent kinase inhibitor 1 [K06625]
MTOR (109274103): serine/threonine-protein kinase mTOR [K07203; EC 2.7.11.1]
KRAS (109268745): GTPase KRas isoform X1 [K07827]
NRAS (109272105): GTPase NRas [K07828]
ESR1 (109256413): estrogen receptor alpha [K08550]
ESR2 (109268341): estrogen receptor beta [K08551]
PGR (109267385): progesterone receptor [K08556]
BRCA2 (109266065): breast cancer type 2 susceptibility protein isoform X1 [K08775]
ARAF (109248156): serine/threonine-protein kinase A-Raf [K08845; EC 2.7.11.1]
CSNK1A1 (109275937): casein kinase I isoform X1 [K08957; EC 2.7.11.1]
HEY2 (109248504): hairy and enhancer of split related with YRPW motif [K09091]
HEYL (109255460): hairy and enhancer of split related with YRPW motif [K09091]
HEY1 (109269389): hairy and enhancer of split related with YRPW motif [K09091]
NCOA1 (109267562): nuclear receptor coactivator 1 [K09101; EC 2.3.1.48]
E2F2 (109274297): transcription factor E2F2 [K09389]
DDB2 (109245111): DNA damage-binding protein 2 isoform X1 [K10140]
BRCA1 (109258507): breast cancer type 1 susceptibility protein isoform X1 [K10605; EC 2.3.2.27]
NCOA3 (109272315): nuclear receptor coactivator 3 [K11256; EC 2.3.1.48]
BAK1 (109271451): bcl-2 homologous antagonist/killer [K14021]
SHC2 (109257730): SHC-transforming protein 2 isoform X1 [K17447]
SHC3 (109275536): SHC-transforming protein 3 isoform X1 [K17448]
SHC4 (109263016): SHC-transforming protein 4 [K17449]
E2F1 (109272548): transcription factor E2F1 isoform X1 [K17454]
FGF1 (109252228): fibroblast growth factor 1 isoform X1 [K18496]
FGF2 (109246691): fibroblast growth factor 2 [K18497]
NOTCH2 (109272166): Notch 2 [K20994]
NOTCH3 (109247511): Notch 3 [K20995]
NOTCH4 (109260560): Notch 4 [K20996]
109261419: Notch 4 [K20996]
JAG2 (109257772): jagged-2 [K21635]
FGF23 (109276197): fibroblast growth factor 23 [K22428]
FGF21 (109253108): fibroblast growth factor 21 [K22429]
FGF19 (109246904): fibroblast growth factor 19 [K22603]

The pathway described above: Breast cancer - Panthera pardus (leopard)
KEGG pathway ppad05224
Class: Human Diseases > Cancer: specific types
